TCA cycle in Novosphingobium malaysiense MUSC 273
Subsystem of EMBL GEMs Novosphingobium malaysiense MUSC 273, a genome-scale metabolic model of Novosphingobium malaysiense MUSC 273. It holds 3 reactions and 4 genes.
The model file names no subsystems; reactions are grouped by the subsystem or pathway that their identifiers have in BiGG, VMH, KEGG or MetaCyc, so a group may be only a fragment of its pathway.

reaction | equation | compartment | EC | gene rule | PMID
2-oxoglutarate synthase (rev) | 2-Oxoglutarate + CoA + H+ + Oxidized ferredoxin -> CO2 + Succinyl-CoA + Reduced ferredoxin | cytosol | 1.2.7.3 | - | -
Pyruvate dehydrogenase (dihydrolipoamide dehydrogenase) reversible | NAD+ + Dihydrolipoamide -> H+ + NADH + Lipoamide | cytosol | 1.8.1.4 | WP_039280117.1 or WP_039283696.1 or WP_039290096.1 | -
Oxoglutarate dehydrogenase (lipoamide) | 2-Oxoglutarate + H+ + Lipoamide <-> CO2 + S Succinyldihydrolipoamide | cytosol | 1.2.4.2 | WP_039278631.1 | -

Genes: WP_039278631.1, WP_039280117.1, WP_039283696.1, WP_039290096.1